A KEGG organism pathway
Organism: Dalotia coriaria (greenhouse rove beetle) (Eukaryotes > Animals > Insects > Coleoptera)
Projected from a reference pathway through KEGG orthologs, so not all of it need apply to this organism.
Only part of this genome's gene assignments is listed here.

Interactions and regulation (reference wiring, genes placed by orthology)
  Key: -> activation, -| inhibition, => induced expression, =| repressed expression, --- binding, -+- dissociation, ..> indirect effect, -/- lost interaction, ... state change.
  Phosphatidylinositol-3,4,5-trisphosphate -> Pdk1
  Ras64B/135790587 [KRAS]/135804197 [MRAS] -> Pdk1 (indirect effect)
  Dsor1 -> rl (phosphorylation)
  Rab8/Rab39 --- GDP
  Rab8/Rab39 --- GTP
  the complex of RagA-B + RagC-D -> Tor
  Tor -> Tap42; 135798392 [RPS6KB]
  Tap42 -> mts
  Lkb1 -> AMPKalpha (phosphorylation)
  Pka-C1 -| AMPKalpha; 135803474 [GABARAP] (phosphorylation)
  Rubicon -| Pi3K59F (indirect effect)
  Pi3K59F -> 1-Phosphatidyl-D-myo-inositol (phosphorylation)
  EDTP -| 1-Phosphatidyl-1D-myo-inositol 3-phosphate (dephosphorylation)
  1-Phosphatidyl-1D-myo-inositol 3-phosphate -> 135793366 [WIPI1_2]/135790781 [WDR45]/135792769 [WDR45]
  Atg5 -> Atg3
  Atg5 -> 135803474 [GABARAP] (indirect effect)
  Atg3 -> 135803474 [GABARAP]
  Phosphatidylethanolamine --- 135803474 [GABARAP]
  135803474 [GABARAP] --- Vps11 group (Vps11, Vps16A, car, Vps39, lt)
  Vps11 group --- Rab7

Genes
  Pi3K59F (135800370): phosphatidylinositol 3-kinase [K00914; EC 2.7.1.137]
  RpL40 (135791972): ubiquitin-large subunit ribosomal protein L40e [K02927]
  RpS27A (135800707): (RefSeq) LOW QUALITY PROTEIN: ubiquitin-ribosomal protein eS31 fusion protein [K02977]
  eIF2alpha (135798343): translation initiation factor 2 subunit 1 [K03237]
  Pka-C1 (135790320): (RefSeq) cAMP-dependent protein kinase catalytic subunit 1 [K04345; EC 2.7.11.11]
  Dsor1 (135797652): (RefSeq) dual specificity mitogen-activated protein kinase kinase dSOR1 [K04368; EC 2.7.12.2]
  rl (135803800): (RefSeq) mitogen-activated protein kinase 1 [K04371; EC 2.7.11.24]
  mts (135799132): (RefSeq) serine\/threonine-protein phosphatase 2A catalytic subunit alpha isoform [K04382; EC 3.1.3.16]
  bsk (135796943): (RefSeq) stress-activated protein kinase JNK isoform X1 [K04440; EC 2.7.11.24]
  135798392: ribosomal protein S6 kinase beta-2-like [K04688; EC 2.7.11.1]
  Itpr (135797274): inositol 1,4,5-triphosphate receptor type 1 [K04958]
  Pdk1 (135794964): 3-phosphoinositide dependent protein kinase-1 [K06276; EC 2.7.11.1]
  AMPKalpha (135799533): (RefSeq) 5'-AMP-activated protein kinase catalytic subunit alpha-2 [K07198; EC 2.7.11.31]
  Tor (135795905): serine/threonine-protein kinase mTOR [K07203; EC 2.7.11.1]
  Lkb1 (135789618): serine/threonine-protein kinase 11 [K07298; EC 2.7.11.1]
  135790587: GTPase KRas [K07827]
  Ras64B (135799520): (RefSeq) ras-like protein 2 [K07830]
  135804197: Ras-related protein M-Ras [K07831]
  Rab1 (135798479): (RefSeq) ras-related protein Rab-1A [K07874]
  Rab7 (135802256): (RefSeq) ras-related protein Rab-7a [K07897; EC 3.6.5.2]
  Rab8 (135799216): (RefSeq) ras-related protein Rab-8A [K07901]
  Rab39 (135790923): Ras-related protein Rab-39B [K07925]
  Atg5 (135803437): autophagy-related protein 5 [K08339]
  135803474: GABA(A) receptor-associated protein [K08341]
  Atg3 (135795659): ubiquitin-like-conjugating enzyme ATG3 [K08343]
  Ykt6 (135795245): synaptobrevin homolog YKT6 [K08516]
  Ubi-p63E (135799055): ubiquitin B/C [K08770]
  135796575: death-associated protein kinase 1-like isoform X1 [K08803; EC 2.7.11.1]
  BNIP3 (135796962): BCL2/adenovirus E1B 19 kDa protein-interacting protein 3 [K15464]
  RagA-B (135796056): Ras-related GTP-binding protein A/B [K16185]
  RagC-D (135796399): Ras-related GTP-binding protein C/D [K16186]
  Tap42 (135796555): immunoglobulin-binding protein 1 [K17606]
  135793366: autophagy-related protein 18 [K17908]
  EDTP (135797466): myotubularin-related protein 14 [K18086; EC 3.1.3.64, 3.1.3.95]
  Rubicon (135802430): run domain Beclin-1 interacting and cysteine-rich containing protein [K19330]
  Atg101 (135803689): autophagy-related protein 101 [K19730]
  Vps11 (135790536): vacuolar protein sorting-associated protein 11 [K20179]
  Vps16A (135800536): vacuolar protein sorting-associated protein 16 [K20180]
  car (135798832): vacuolar protein sorting-associated protein 33A [K20182]
  Vps39 (135791757): Vam6/Vps39-like protein vacuolar protein sorting-associated protein 39 [K20183]
  lt (135791501): vacuolar protein sorting-associated protein 41 [K20184]
  135801135: vacuole membrane protein 1 [K21248]
  135790781: WD repeat domain phosphoinositide-interacting protein 4-like isoform X1 [K22991]
  135792769: LOW QUALITY PROTEIN: WD repeat domain phosphoinositide-interacting protein 3-like [K22991]

This pathway is Autophagy - animal - Dalotia coriaria (greenhouse rove beetle).
KEGG pathway dcor04140
Class: Cellular Processes > Transport and catabolism
